Pathway: Biosynthesis of unsaturated fatty acids - Streptomyces phaeolivaceus
KEGG pathway sphv01040
Organism: Streptomyces phaeolivaceus (Prokaryotes > Bacteria > Actinomycetota > Streptomyces)
Genes are placed on KEGG's reference pathway by orthology. The organism may not use every step.
Class: Metabolism > Lipid metabolism

Reactions:
- Palmitoyl-CoA => Hexadecanoic acid. Palmitoyl-CoA + H2O <=> CoA + Hexadecanoic acid (R01274, EC 3.1.2.20). Catalysed by acyl-CoA thioesterase II: F9278_04715, F9278_16655.
- Octadecanoyl-[acyl-carrier protein] => Oleoyl-[acyl-carrier protein]. Octadecanoyl-[acyl-carrier protein] + 2 Reduced ferredoxin + Oxygen + 2 H+ <=> Oleoyl-[acyl-carrier protein] + 2 Oxidized ferredoxin + 2 H2O (R03370, EC 1.14.19.2). Catalysed by acyl-[acyl-carrier protein] desaturase: F9278_40555.
- Stearoyl-CoA => Oleoyl-CoA. Stearoyl-CoA + 2 Ferrocytochrome b5 + Oxygen + 2 H+ <=> Oleoyl-CoA + 2 Ferricytochrome b5 + 2 H2O (R02222, EC 1.14.19.1). Catalysed by stearoyl-CoA desaturase (Delta-9 desaturase): F9278_19175.
- Links Stearoyl-CoA and Oleoyl-CoA. Stearoyl-CoA + NADPH + H+ + Oxygen <=> Oleoyl-CoA + NADP+ + 2 H2O (R12048, EC 1.14.19.-). Catalysed by NADPH-dependent stearoyl-CoA 9-desaturase: F9278_00355; stearoyl-CoA 9-desaturase NADPH oxidoreductase: F9278_00350.
- Palmitoyl-CoA => Palmitoleoyl-CoA. Palmitoyl-CoA + 2 Ferrocytochrome b5 + Oxygen + 2 H+ <=> Palmitoleoyl-CoA + 2 Ferricytochrome b5 + 2 H2O (R12173, EC 1.14.19.1). Catalysed by stearoyl-CoA desaturase (Delta-9 desaturase): F9278_19175.
